Phytohormone action
Tripterygium wilfordii, MapMan bin assignment (PLAZA 5.0)

Identifier: 11
Child terms with annotated genes: Phytohormone action > abscisic acid (65); Phytohormone action > signalling peptides (175); Phytohormone action > auxin (117); Phytohormone action > brassinosteroid (59); Phytohormone action > cytokinin (74); Phytohormone action > ethylene (51); Phytohormone action > gibberellin (63); Phytohormone action > jasmonic acid (42); Phytohormone action > salicylic acid (12); Phytohormone action > strigolactone (27)

Phytohormone action > abscisic acid (65):
TWI09G0920 TWI09G1004 TWI14G0608 TWI14G1316 TWI15G0170 TWI15G0232 TWI15G1030 TWI15G1238 TWI18G0391 TWI23G0340 TWI31G0854 TWI31G1023 TWI31G1295 TWI31G1418 TWI32G0447 TWI32G1244 TWI34G0417 TWI34G0609 TWI34G0877 TWI34G1665 TWI34G1797 TWI36G0175 TWI36G0266 TWI36G0695 TWI36G1044
TWI38G0300 TWI38G0388 TWI38G0961 TWI38G1133 TWI38G1858 TWI38G1898 TWI38G2023 TWI38G2374 TWI39G0192 TWI39G0890 TWI53G0247 TWI53G0853 TWI53G1074 TWI53G1310 TWI56G0458 TWI59G0534 TWI60G0063 TWI60G1563 TWI60G1651 TWI63G0620 TWI63G0626 TWI63G0801 TWI63G0835 TWI63G0872 TWI63G0951
TWI63G1703 TWI73G0344 TWI73G0810 TWI74G1065 TWI74G1362 TWI75G0994 TWI75G1069 TWI77G0133 TWI77G0167 TWI77G0376 TWI79G0100 TWI79G0819 TWI79G0887 TWI79G1166 TWI81G0347

Phytohormone action > signalling peptides (175):
TWI09G0290, TWI09G0853, TWI09G0897, TWI09G1123, TWI12G0116, TWI12G0171, TWI12G0335, TWI12G0522, TWI12G0653, TWI12G0761, TWI12G0794, TWI12G0860, TWI12G0968, TWI12G1195, TWI12G1322, TWI14G0045, TWI14G0096, TWI14G0326, TWI14G0362, TWI14G0991, TWI14G1097, TWI14G1160, TWI14G1197, TWI14G1223, TWI14G1399,
TWI15G0008, TWI15G0213, TWI15G0373, TWI18G0309, TWI23G0129, TWI23G0166, TWI23G0307, TWI23G1082, TWI31G0026, TWI31G0110, TWI31G0218, TWI31G0407, TWI31G1000, TWI31G1082, TWI31G1276, TWI31G1476, TWI32G0133, TWI32G0298, TWI32G0399, TWI32G0876, TWI32G1063, TWI32G1139, TWI32G1246, TWI32G1294, TWI34G0053,
TWI34G0196, TWI34G0370, TWI34G0560, TWI34G1013, TWI34G1050, TWI34G1167, TWI34G1361, TWI34G1588, TWI34G1728, TWI34G1912, TWI34G1963, TWI36G0262, TWI36G0294, TWI36G1158, TWI36G1176, TWI36G1294, TWI36G1499, TWI36G1582, TWI36G1686, TWI38G0578, TWI38G0617, TWI38G0645, TWI38G0823, TWI38G1022, TWI38G1113,
TWI38G1116, TWI38G1245, TWI38G1398, TWI38G1575, TWI38G1881, TWI38G1889, TWI38G1967, TWI38G2042, TWI38G2279, TWI38G2361, TWI38G2399, TWI39G0020, TWI39G0046, TWI39G0594, TWI39G0706, TWI39G0899, TWI39G0941, TWI39G0990, TWI39G1080, TWI39G1094, TWI39G1109, TWI39G1282, TWI53G0565, TWI53G0779, TWI53G0846,
TWI53G1134, TWI53G1149, TWI53G1302, TWI53G1680, TWI53G1981, TWI56G0101, TWI56G0109, TWI56G0181, TWI56G0211, TWI56G0241, TWI56G0321, TWI56G0546, TWI56G0562, TWI56G0658, TWI56G0693, TWI56G0696, TWI56G1121, TWI56G1387, TWI56G1395, TWI59G0044, TWI59G0196, TWI59G0419, TWI59G0548, TWI59G1053, TWI59G1417,
TWI60G0213, TWI60G0431, TWI60G0465, TWI60G1324, TWI60G1416, TWI63G0327, TWI63G0638, TWI63G0935, TWI63G1447, TWI73G0325, TWI73G0829, TWI73G0867, TWI73G0927, TWI73G1240, TWI73G1297, TWI74G0420, TWI74G0550, TWI74G0649, TWI74G0799, TWI74G0876, TWI74G0927, TWI74G0998, TWI74G1082, TWI74G1327, TWI75G0186,
TWI75G0377, TWI75G0918, TWI75G1165, TWI75G1309, TWI75G1371, TWI75G1603, TWI75G1822, TWI77G0164, TWI77G0374, TWI77G0463, TWI77G0501, TWI79G0012, TWI79G0741, TWI79G0868, TWI79G1007, TWI79G1201, TWI79G1366, TWI79G1416, TWI79G1579, TWI79G1601, TWI79G1654, TWI79G1693, TWI79G1743, TWI81G0126, TWI81G0420

Phytohormone action > auxin (117):
TWI18G0557, TWI14G0840, TWI63G1499, TWI53G2024, TWI34G1998, TWI56G0290, TWI63G1175, TWI63G1691, TWI34G1111, TWI31G0022, TWI63G1573, TWI73G0564, TWI63G1203, TWI32G0717, TWI09G0833, TWI34G1077, TWI38G0791, TWI73G0121, TWI79G1011, TWI12G0494, TWI53G0989, TWI53G0164, TWI12G0595, TWI18G0463, TWI34G0181,
TWI77G0753, TWI32G1225, TWI53G1967, TWI15G0760, TWI63G1723, TWI75G0446, TWI32G0067, TWI12G0526, TWI75G0387, TWI34G0150, TWI09G1531, TWI18G1084, TWI56G0618, TWI38G0730, TWI36G0415, TWI63G1805, TWI36G1379, TWI56G1212, TWI34G0380, TWI12G0496, TWI56G0853, TWI74G0272, TWI60G0927, TWI38G0594, TWI12G0657,
TWI18G0469, TWI73G0445, TWI63G1260, TWI38G0966, TWI12G0776, TWI73G0908, TWI32G0432, TWI79G0109, TWI34G1893, TWI32G1086, TWI36G1665, TWI12G1208, TWI63G0868, TWI75G1657, TWI63G0897, TWI63G1735, TWI77G0231, TWI09G0413, TWI81G0392, TWI34G2019, TWI53G0914, TWI09G0263, TWI75G1591, TWI12G1277, TWI60G0158,
TWI18G0145, TWI34G1504, TWI34G0494, TWI56G1357, TWI32G0285, TWI60G0790, TWI32G0498, TWI32G1037, TWI34G0707, TWI32G0888, TWI38G0683, TWI18G0724, TWI34G1579, TWI31G1239, TWI79G0737, TWI63G1658, TWI39G0217, TWI32G1278, TWI74G0087, TWI38G1036, TWI32G0170, TWI36G0280, TWI34G0446, TWI36G0290, TWI75G0460,
TWI36G1046, TWI09G0893, TWI23G0820, TWI18G1119, TWI12G1057, TWI75G1579, TWI53G1803, TWI23G0500, TWI73G1200, TWI60G1082, TWI09G0444, TWI39G0777, TWI12G0844, TWI18G0130, TWI14G0567, TWI39G0087, TWI09G0052

Phytohormone action > brassinosteroid (59):
TWI09G0944 TWI09G1087 TWI09G1117 TWI09G1444 TWI09G1590 TWI12G1385 TWI14G0043 TWI14G0660 TWI14G0665 TWI14G0736 TWI14G0823 TWI14G1034 TWI14G1299 TWI14G1337 TWI15G0976 TWI23G0298 TWI23G0457 TWI23G1250 TWI31G0031 TWI31G0437 TWI31G0954 TWI31G1316 TWI31G1495 TWI32G0784 TWI32G0979
TWI34G1602 TWI36G0121 TWI36G0477 TWI38G0132 TWI38G0796 TWI38G0947 TWI39G0185 TWI39G0736 TWI39G1093 TWI53G0602 TWI53G0776 TWI53G2038 TWI53G2153 TWI56G0870 TWI56G1246 TWI59G0569 TWI59G0850 TWI59G1040 TWI59G1043 TWI60G0450 TWI60G1437 TWI63G0198 TWI63G1018 TWI73G0090 TWI73G0107
TWI73G0215 TWI73G0544 TWI73G1188 TWI74G1637 TWI75G0582 TWI77G0709 TWI79G0028 TWI79G0146 TWI81G0498

Phytohormone action > cytokinin (74):
- TWI18G0933
- TWI31G0662
- TWI32G0165
- TWI53G0324
- TWI77G0159
- TWI34G1910
- TWI79G0254
- TWI63G0173
- TWI38G1009
- TWI34G0313
- TWI56G1097
- TWI14G1291
- TWI14G0109
- TWI12G0025
- TWI74G0052
- TWI09G0963
- TWI32G1316
- TWI56G0358
- TWI74G1594
- TWI38G0554
- TWI63G1532
- TWI74G0798
- TWI53G1481
- TWI79G1582
- TWI32G1028
- TWI75G1191
- TWI53G1389
- TWI34G0040
- TWI34G0124
- TWI59G0382
- TWI12G0413
- TWI63G1441
- TWI36G1281
- TWI73G1032
- TWI18G0009
- TWI34G1628
- TWI60G1624
- TWI74G1431
- TWI09G1352
- TWI79G0800
- TWI09G0744
- TWI36G1368
- TWI36G1210
- TWI12G0066
- TWI34G0670
- TWI74G1239
- TWI31G1186
- TWI77G0535
- TWI09G0272
- TWI34G0157
- TWI63G0152
- TWI53G0210
- TWI79G1359
- TWI56G0925
- TWI31G1065
- TWI36G0654
- TWI73G0342
- TWI75G1846
- TWI09G1353
- TWI63G1152
- TWI36G0233
- TWI18G1312
- TWI63G0879
- TWI39G1247
- TWI79G0665
- TWI79G1012
- TWI73G0501
- TWI14G0158
- TWI36G1595
- TWI31G1210
- TWI34G0993
- TWI74G1370
- TWI77G0860
- TWI75G1019

Phytohormone action > ethylene (51):
- TWI53G0808
- TWI32G0358
- TWI09G0877
- TWI38G0669
- TWI14G0514
- TWI15G1216
- TWI14G0907
- TWI18G0326
- TWI15G0860
- TWI53G0828
- TWI32G0164
- TWI73G0355
- TWI74G0293
- TWI18G0397
- TWI74G0517
- TWI77G0467
- TWI53G0802
- TWI63G0782
- TWI60G0275
- TWI09G1446
- TWI34G0540
- TWI63G1432
- TWI32G0588
- TWI63G0282
- TWI79G1590
- TWI59G0732
- TWI15G0473
- TWI63G1341
- TWI63G0461
- TWI74G1179
- TWI34G1737
- TWI15G0036
- TWI34G1231
- TWI56G1309
- TWI75G1474
- TWI34G0861
- TWI15G0237
- TWI23G1044
- TWI53G1084
- TWI60G1646
- TWI36G0508
- TWI81G0787
- TWI53G0662
- TWI34G0749
- TWI75G1647
- TWI73G1022
- TWI31G1465
- TWI38G0632
- TWI63G1262
- TWI56G0600
- TWI38G2026

Phytohormone action > gibberellin (63):
- TWI09G0530
- TWI09G0812
- TWI09G0990
- TWI09G1286
- TWI13G0001
- TWI14G0239
- TWI14G0825
- TWI14G0975
- TWI14G1336
- TWI18G1163
- TWI23G0039
- TWI23G0669
- TWI23G0673
- TWI23G0864
- TWI23G1064
- TWI23G1282
- TWI31G1471
- TWI32G0426
- TWI32G0997
- TWI34G0846
- TWI34G1100
- TWI34G1244
- TWI34G1964
- TWI36G1406
- TWI36G1761
- TWI38G0375
- TWI38G0790
- TWI38G0803
- TWI38G1945
- TWI38G2002
- TWI39G0001
- TWI39G0148
- TWI39G0150
- TWI39G0226
- TWI39G0956
- TWI39G1027
- TWI53G1653
- TWI56G0238
- TWI56G0292
- TWI56G0459
- TWI59G0068
- TWI59G0418
- TWI59G0947
- TWI59G1004
- TWI59G1243
- TWI59G1344
- TWI60G0576
- TWI60G1162
- TWI60G1465
- TWI60G1675
- TWI63G0790
- TWI73G0192
- TWI73G0714
- TWI74G0138
- TWI74G0371
- TWI74G0669
- TWI74G1139
- TWI75G0082
- TWI75G1379
- TWI75G1797
- TWI77G0918
- TWI79G0181
- TWI79G1488

Phytohormone action > jasmonic acid (42):
TWI09G0590, TWI12G0614, TWI12G0789, TWI14G0050, TWI14G0134, TWI14G1213, TWI15G0242, TWI23G0016, TWI23G0341, TWI31G0109, TWI31G0710, TWI32G0022, TWI34G0324, TWI34G1425, TWI34G1575, TWI34G1977, TWI34G1992, TWI36G1060, TWI36G1110, TWI36G1405, TWI56G0604, TWI56G0683, TWI56G0894, TWI56G1158, TWI59G0062,
TWI59G0249, TWI59G0473, TWI59G1421, TWI60G1382, TWI63G1362, TWI73G0561, TWI74G0626, TWI74G1329, TWI74G1563, TWI75G0062, TWI75G1012, TWI75G1543, TWI79G0110, TWI79G1064, TWI79G1425, TWI79G1762, TWI81G0453

Phytohormone action > salicylic acid (12):
- TWI14G0827
- TWI14G1231
- TWI15G0330
- TWI15G1039
- TWI23G0078
- TWI31G0190
- TWI31G0495
- TWI34G0625
- TWI38G0637
- TWI38G0798
- TWI81G0413
- TWI81G0690

Phytohormone action > strigolactone (27):
TWI34G0712 TWI53G0616 TWI53G1685 TWI12G0708 TWI77G0171 TWI63G0812 TWI79G1733 TWI34G0103 TWI74G0670 TWI63G1135 TWI53G1675 TWI14G0524 TWI38G1516 TWI34G1114 TWI34G0518 TWI32G0801 TWI73G1249 TWI34G1191 TWI15G0257 TWI31G1030 TWI14G0201 TWI34G0336 TWI73G1224 TWI60G1022 TWI34G1875
TWI12G0096 TWI74G1685
